# RNA processing > RNA 3'-end processing > mRNA polyadenylation > Cleavage Stimulatory Factor (CstF) complex > component CstF77/Rna14

Organism: Brassica oleracea
Source: MapMan bin assignment (PLAZA 5.0)

Genes assigned to this bin (1):
- BolC8t49451H

Identifier: 16.3.1.3.1
Parent bin: RNA processing > RNA 3'-end processing > mRNA polyadenylation > Cleavage Stimulatory Factor (CstF) complex
